# Cysteine and methionine metabolism - Caproiciproducens sp. NJN-50
KEGG pathway capr00270
Organism: Caproiciproducens sp. NJN-50 (Prokaryotes > Bacteria > Clostridia > Caproiciproducens)
Derived from the reference map by orthology, which does not show that the pathway is active here.
Class: Metabolism > Amino acid metabolism

Cysteine and methionine are sulfur-containing amino acids. Cysteine is synthesized from serine through different pathways in different organism groups. In bacteria and plants, cysteine is converted from serine (via acetylserine) by transfer of hydrogen sulfide. In animals, methionine-derived homocysteine is used as sulfur source and its condensation product with serine (cystathionine) is converted to cysteine. Cysteine is metabolized to pyruvate in multiple routes. Methionine is an essential amino acid, which animals cannot synthesize. In bacteria and plants, methionine is synthesized from aspartate. S-Adenosylmethionine (SAM), synthesized from methionine and ATP, is a methyl group donor in many important transfer reactions including DNA methylation for regulation of gene expression. SAM may also be used to regenerate methionine in the methionine salvage pathway.

Methionine biosynthesis, aspartate => homoserine => methionine (module M00017, complete in this genome)
1) L-Aspartate => 4-Phospho-L-aspartate. ATP + L-Aspartate <=> ADP + 4-Phospho-L-aspartate (R00480, EC 2.7.2.4). Catalysed by aspartate kinase: EQM14_05595.
2) 4-Phospho-L-aspartate => L-Aspartate 4-semialdehyde. L-Aspartate 4-semialdehyde + Orthophosphate + NADP+ <=> 4-Phospho-L-aspartate + NADPH + H+ (R02291, EC 1.2.1.11). Catalysed by aspartate-semialdehyde dehydrogenase: asd (EQM14_07900).
3) L-Aspartate 4-semialdehyde <=> L-Homoserine. L-Homoserine + NAD+ <=> L-Aspartate 4-semialdehyde + NADH + H+ (R01773, EC 1.1.1.3). Catalysed by homoserine dehydrogenase: EQM14_05585. Alternatively: L-Homoserine + NADP+ <=> L-Aspartate 4-semialdehyde + NADPH + H+ (R01775, EC 1.1.1.3). Catalysed by homoserine dehydrogenase: EQM14_05585.
4) L-Homoserine <=> O-Succinyl-L-homoserine. Succinyl-CoA + L-Homoserine <=> CoA + O-Succinyl-L-homoserine (R01777, EC 2.3.1.46). Catalysed by homoserine O-succinyltransferase/O-acetyltransferase: metA (EQM14_10320).
5) O-Succinyl-L-homoserine => L-Cystathionine. O-Succinyl-L-homoserine + L-Cysteine <=> L-Cystathionine + Succinate (R03260, EC 2.5.1.48). Catalysed by cystathionine gamma-synthase: EQM14_11960.
6) From the product of step 3: L-Homoserine => O-Phospho-L-homoserine. ATP + L-Homoserine <=> ADP + O-Phospho-L-homoserine (R01771, EC 2.7.1.39). Catalysed by homoserine kinase: EQM14_05590.
7) O-Phospho-L-homoserine => L-Cystathionine. Reaction R13363. No gene is listed for this step.
8) L-Cystathionine => L-Homocysteine. L-Cystathionine + H2O <=> L-Homocysteine + Ammonia + Pyruvate (R01286, EC 4.4.1.13). Catalysed by cysteine-S-conjugate beta-lyase: EQM14_11975; cysteine-S-conjugate beta-lyase: EQM14_06515, EQM14_09865, EQM14_11230.
9) L-Homocysteine => L-Methionine. 5-Methyltetrahydrofolate + L-Homocysteine <=> Tetrahydrofolate + L-Methionine (R00946, EC 2.1.1.13). Catalysed by 5-methyltetrahydrofolate--homocysteine methyltransferase: EQM14_07470. Alternatively: 5-Methyltetrahydropteroyltri-L-glutamate + L-Homocysteine <=> Tetrahydropteroyltri-L-glutamate + L-Methionine (R04405, EC 2.1.1.14). Catalysed by 5-methyltetrahydropteroyltriglutamate--homocysteine methyltransferase: metE (EQM14_11890).

Cysteine biosynthesis, serine => cysteine (module M00021, complete in this genome)
1) L-Serine <=> O-Acetyl-L-serine. L-Serine + Acetyl-CoA <=> O-Acetyl-L-serine + CoA (R00586, EC 2.3.1.30). Catalysed by serine O-acetyltransferase: cysE (EQM14_14470).
2) O-Acetyl-L-serine + Hydrogen sulfide => L-Cysteine. O-Acetyl-L-serine + Hydrogen sulfide <=> L-Cysteine + Acetate (R00897, EC 2.5.1.47). Catalysed by cysteine synthase: cysK (EQM14_10610), EQM14_11970, cysK (EQM14_13260).

Cysteine biosynthesis, methionine => cysteine (module M00609, partly present)
1) L-Methionine => S-Adenosyl-L-methionine. Orthophosphate + Diphosphate + S-Adenosyl-L-methionine <=> ATP + L-Methionine + H2O (R00177, EC 2.5.1.6). Catalysed by S-adenosylmethionine synthetase: EQM14_03990, EQM14_07590.
2) S-Adenosyl-L-methionine => S-Adenosyl-L-homocysteine. Reaction R10404. No gene is listed for this step.
3) S-Adenosyl-L-homocysteine => S-Ribosyl-L-homocysteine. S-Adenosyl-L-homocysteine + H2O <=> S-Ribosyl-L-homocysteine + Adenine (R00194, EC 3.2.2.9). Catalysed by adenosylhomocysteine nucleosidase: EQM14_12825.
4) S-Ribosyl-L-homocysteine => L-Homocysteine. S-Ribosyl-L-homocysteine <=> (S)-4,5-Dihydroxypentane-2,3-dione + L-Homocysteine (R01291, EC 4.4.1.21). Catalysed by S-ribosylhomocysteine lyase: EQM14_07795.
5) L-Homocysteine => L-Cystathionine. Reaction R10305. No gene is listed for this step.
6) L-Cystathionine <=> L-Cysteine. Reaction R01001. No gene is listed for this step.

Further reactions
  S-Adenosyl-L-methionine => S-Adenosylmethioninamine. S-Adenosyl-L-methionine + H+ <=> S-Adenosylmethioninamine + CO2 (R00178, EC 4.1.1.50). Catalysed by S-adenosylmethionine decarboxylase: EQM14_13095.
  S-Adenosylmethioninamine => 5'-Methylthioadenosine. S-Adenosylmethioninamine + Putrescine <=> 5'-Methylthioadenosine + Spermidine (R01920, EC 2.5.1.16). Catalysed by spermidine synthase: EQM14_13085.
  5'-Methylthioadenosine => 5-Methylthio-D-ribose. 5'-Methylthioadenosine + H2O <=> Adenine + 5-Methylthio-D-ribose (R01401, EC 3.2.2.9). Catalysed by adenosylhomocysteine nucleosidase: EQM14_12825.
  5'-Methylthioadenosine => S-Methyl-5-thio-D-ribose 1-phosphate. 5'-Methylthioadenosine + Orthophosphate <=> Adenine + S-Methyl-5-thio-D-ribose 1-phosphate (R01402, EC 2.4.2.28). Catalysed by purine-nucleoside/S-methyl-5'-thioadenosine phosphorylase / adenosine deaminase: pgeF (EQM14_11645).
  S-Adenosyl-L-methionine => S-Adenosyl-L-homocysteine. S-Adenosyl-L-methionine + DNA cytosine <=> S-Adenosyl-L-homocysteine + 5-Methylcytosine in DNA (R04858, EC 2.1.1.37). Catalysed by DNA (cytosine-5)-methyltransferase 1: EQM14_09110.
  Methanethiol => L-Methionine. O-Acetyl-L-homoserine + Methanethiol <=> L-Methionine + Acetate (R00651, EC 2.5.1.49). Catalysed by O-acetylhomoserine (thiol)-lyase: EQM14_08040, EQM14_11885.
  L-Homoserine => O-Acetyl-L-homoserine. Acetyl-CoA + L-Homoserine <=> CoA + O-Acetyl-L-homoserine (R01776, EC 2.3.1.31). Catalysed by homoserine O-succinyltransferase/O-acetyltransferase: metA.
  O-Acetyl-L-homoserine => L-Homocysteine. O-Acetyl-L-homoserine + Hydrogen sulfide <=> L-Homocysteine + Acetate (R01287, EC 2.5.1.49). Catalysed by O-acetylhomoserine (thiol)-lyase: EQM14_08040, EQM14_11885.
  O-Acetyl-L-homoserine => L-Homocysteine. O-Acetyl-L-homoserine + Thiosulfate + Thioredoxin + H+ <=> L-Homocysteine + Sulfite + Thioredoxin disulfide + Acetate (R02026). Catalysed by cystathionine gamma-synthase: EQM14_11960; O-acetylhomoserine (thiol)-lyase: EQM14_08040, EQM14_11885.
  O-Acetyl-L-homoserine => L-Cystathionine. O-Acetyl-L-homoserine + L-Cysteine <=> L-Cystathionine + Acetate (R03217, EC 2.5.1.48). Catalysed by cystathionine gamma-synthase: EQM14_11960.
  O-Succinyl-L-homoserine => 2-Oxobutanoate. O-Succinyl-L-homoserine + H2O <=> 2-Oxobutanoate + Succinate + Ammonia (R00999, EC 2.5.1.48). Catalysed by cystathionine gamma-synthase: EQM14_11960.
  2-Oxobutanoate <=> (S)-2-Aminobutanoate. (S)-2-Aminobutanoate + 2-Oxoglutarate <=> 2-Oxobutanoate + L-Glutamate (R10991, EC 2.6.1.42). Catalysed by branched-chain amino acid aminotransferase: EQM14_07395.
  O-Succinyl-L-homoserine => L-Homocysteine. O-Succinyl-L-homoserine + Hydrogen sulfide <=> L-Homocysteine + Succinate (R01288, EC 2.5.1.48). Catalysed by cystathionine gamma-synthase: EQM14_11960.
  L-Cysteine <=> Pyruvate. L-Cysteine + H2O <=> Hydrogen sulfide + Pyruvate + Ammonia (R00782, EC 4.4.1.13). Catalysed by cysteine-S-conjugate beta-lyase: EQM14_11975; cysteine-S-conjugate beta-lyase: EQM14_06515, EQM14_09865, EQM14_11230.
  Mercaptopyruvate => 3-Mercaptolactate. 3-Mercaptolactate + NAD+ <=> Mercaptopyruvate + NADH + H+ (R03104, EC 1.1.1.27). Catalysed by L-lactate dehydrogenase: EQM14_15375.
  L-Cystine => Thiocysteine. L-Cystine + H2O <=> Pyruvate + Ammonia + Thiocysteine (R02408, EC 4.4.1.13). Catalysed by cysteine-S-conjugate beta-lyase: EQM14_11975; cysteine-S-conjugate beta-lyase: EQM14_06515, EQM14_09865, EQM14_11230.
  L-Serine => Dehydroalanine. L-Serine <=> Dehydroalanine + H2O (R00590, EC 4.3.1.17). Catalysed by L-serine dehydratase: sdaAA (EQM14_02270), sdaAB (EQM14_02275), sdaAA (EQM14_06735), sdaAB (EQM14_06740), EQM14_11930.
  O-Phospho-L-serine <=> 3-Phosphonooxypyruvate. O-Phospho-L-serine + 2-Oxoglutarate <=> 3-Phosphonooxypyruvate + L-Glutamate (R04173, EC 2.6.1.52). Catalysed by phosphoserine aminotransferase: serC (EQM14_14175).
  3-Phosphonooxypyruvate <=> 3-Phospho-D-glycerate. 3-Phospho-D-glycerate + NAD+ <=> 3-Phosphonooxypyruvate + NADH + H+ (R01513, EC 1.1.1.95). Catalysed by D-3-phosphoglycerate dehydrogenase / 2-oxoglutarate reductase: EQM14_04695, EQM14_09815, EQM14_10200, EQM14_13660, EQM14_13695, EQM14_14180.
  O-Phospho-L-serine => L-Cysteine. O-Phospho-L-serine + Hydrogen sulfide <=> L-Cysteine + Orthophosphate (R07274, EC 2.5.1.47). Catalysed by cysteine synthase: cysK, EQM14_11970.
  L-Methionine S-oxide => L-Methionine. L-Methionine + Thioredoxin disulfide + H2O <=> L-Methionine S-oxide + Thioredoxin (R02025, EC 1.8.4.14). Catalysed by L-methionine (R)-S-oxide reductase: EQM14_03245.

Compounds on the reference map, across all species
S-Adenosyl-L-methionine; S-Adenosyl-L-homocysteine; Pyruvate; L-Alanine; L-Aspartate; Glutathione; Sulfate; L-Serine; L-Methionine; Sulfite; L-Cysteine; 2-Oxobutanoate; L-Homocysteine; 5'-Methylthioadenosine; 3-Phospho-D-glycerate; L-Homoserine; Hydrogen sulfide; Methanethiol; L-Aspartate 4-semialdehyde; L-Cystine; L-Cysteate; 3-Sulfino-L-alanine; D-Cysteine; Mercaptopyruvate; O-Acetyl-L-serine; O-Phospho-L-serine; O-Acetyl-L-homoserine; O-Phospho-L-homoserine; O-Succinyl-L-homoserine; S-Adenosylmethioninamine; 4-Methylthio-2-oxobutanoic acid; 1-Aminocyclopropane-1-carboxylate; L-Homocystine; Thiocysteine; Dehydroalanine; L-Cystathionine; (S)-2-Aminobutanoate; L-Methionine S-oxide; 4-Phospho-L-aspartate; 5-Methylthio-D-ribose; N-Formylmethionine; 3-Phosphonooxypyruvate; S-Inosyl-L-homocysteine; S-Ribosyl-L-homocysteine; S-Methyl-5-thio-D-ribose 1-phosphate; S-Methyl-5-thio-D-ribulose 1-phosphate; Nicotianamine; Aminoacyl-L-methionine; S-Glutathionyl-L-cysteine; 3-Sulfinylpyruvate; 3-Sulfopyruvate; 3-Mercaptolactate; S-Sulfo-L-cysteine; Ethylene; 3-(Methylthio)propanoate; Sulfur dioxide; 1-Deoxy-D-xylulose 5-phosphate; HSO3-; (S)-3-Sulfolactate; (2R)-3-Sulfolactate; 1,2-Dihydroxy-5-(methylthio)pent-1-en-3-one; 2,3-Diketo-5-methylthiopentyl-1-phosphate; 2-Hydroxy-3-keto-5-methylthiopentenyl-1-phosphate; N-Acyl-L-homoserine lactone; 5'-S-Methyl-5'-thioinosine; gamma-L-Glutamyl-L-2-aminobutyrate; Ophthalmate; S-Methyl-1-thio-D-xylulose 5-phosphate

Modules complete in this genome
  Cysteine biosynthesis, serine => cysteine (M00021)
  Methionine biosynthesis, aspartate => homoserine => methionine (M00017)

Related pathways
  Glycolysis / Gluconeogenesis; Alanine, aspartate and glutamate metabolism; Glycine, serine and threonine metabolism; Valine, leucine and isoleucine biosynthesis; Taurine and hypotaurine metabolism; Glutathione metabolism; Pyruvate metabolism; Propanoate metabolism; Pantothenate and CoA biosynthesis; Terpenoid backbone biosynthesis; Sulfur metabolism
